phaeogem Aureococcus anophagefferens: L-arginine degradation I (arginase pathway)
Organism: Aureococcus anophagefferens
3 reactions and 5 genes.

reaction | equation | compartment | EC | gene rule | PMID
ARGINASE-RXN: L-Arginine amidinohydrolase | H2O + L-arginine <=> urea + L-ornithine | cytosol | - | EGB08292 | -
ORNITHINE-GLU-AMINOTRANSFERASE-RXN: Ornithine--oxo-glutarate aminotransferase | L-ornithine + 2-oxoglutarate <=> L-glutamate + L-glutamate-5-semialdehyde | cytosol | - | (EGB07547) or (EGB07202) | -
RXN-14116: L-Glutamate 5-semialdehyde:NAD+ oxidoreductase | L-glutamate-5-semialdehyde + H2O + NAD+ => L-glutamate + NADH + 2 H+ | cytosol | - | (EGB12381) or (EGB12241) | -